Ligand: ROBO1
Organism: Ovis aries

Receptors in cell-cell communication lists:
- ROBO1: listed by ConnectomeDB2025; inferred from the human pair; PMID 12504588
- ROBO2: listed by ConnectomeDB2025; inferred from the human pair; PMID 12504588
- ROBO3: listed by ConnectomeDB2025; inferred from the human pair; PMID 16226035